# Protein biosynthesis > mRNA quality control > NGD No-Go Decay > peptidyl-tRNA hydrolase (VMS1)

Organism: Pisum sativum
Source: MapMan bin assignment (PLAZA 5.0)

Genes assigned to this bin (1):
- Psat3g115280

Identifier: 17.3.3.3
Parent bin: Protein biosynthesis > mRNA quality control > NGD No-Go Decay
